AGORA2 Methanomassiliicoccus luminyensis B10: Vitamin B2 metabolism
Organism: Methanomassiliicoccus luminyensis B10
8 reactions and 6 genes.
Reactions are grouped by the subsystem they have in other AGORA2 strains.

1. 3,4-Dihydroxy-2-butanone-4-phosphate synthase (DB4PS), EC 4.1.99.12
   D-ribulose 5-phosphate(2-) → 3,4-dihydroxy-2-butanone 4-phosphate + Formate + H+  (cytoplasm)
   Genes: g.223963.CDS.1087 and (g.223963.CDS.1087 or g.223963.CDS.1338)
   MetaNetX MNXR26412

2. riboflavin synthase (RBFSa), EC 2.5.1.9
   4-(1-D-Ribitylamino)-5-aminouracil + 3,4-dihydroxy-2-butanone 4-phosphate → 6,7-Dimethyl-8-(1-D-ribityl)lumazine + 2 H2O + phosphate  (cytoplasm)
   Genes: g.223963.CDS.1651
   MetaNetX MNXR82301

3. riboflavin synthase (RBFSb), EC 2.5.1.9
   2 6,7-Dimethyl-8-(1-D-ribityl)lumazine → 4-(1-D-Ribitylamino)-5-aminouracil + Riboflavin  (cytoplasm)
   Genes: g.223963.CDS.1259
   MetaNetX MNXR84099

4. Riboflavin Kinase (RBFK), EC 2.7.1.26
   ATP + Riboflavin → ADP + FMN + H+  (cytoplasm)
   KEGG R00549; MetaNetX MNXR103429

5. FMN Adenylyltransferase (FMNAT), EC 2.7.7.2
   ATP + FMN + H+ → FAD + Diphosphate  (cytoplasm)
   Rhea 17240; KEGG R00161; MetaNetX MNXR95501

6. GTP cyclohydrolase II (GTPCII), EC 3.5.4.25
   GTP + 3 H2O → 2,5-Diamino-6-hydroxy-4-(5-phosphoribosylamino)-pyrimidine + Formate + 2 H+ + Diphosphate  (cytoplasm)
   Genes: g.223963.CDS.1087
   MetaNetX MNXR2835

7. diaminohydroxyphosphoribosylaminopyrimidine deaminase (DHPPDA), EC 3.5.4.26
   2,5-Diamino-6-hydroxy-4-(5-phosphoribosylamino)-pyrimidine + H2O + H+ → 5-Amino-6-(5-phosphoribosylamino)uracil + Ammonium  (cytoplasm)
   Genes: g.223963.CDS.2003 and (g.223963.CDS.2577 or g.223963.CDS.2003)
   MetaNetX MNXR82287

8. 5-amino-6-(5-phosphoribosylamino)uracil reductase (APRAUR), EC 1.1.1.193
   5-Amino-6-(5-phosphoribosylamino)uracil + H+ + NADPH → 5-Amino-6-(5-phosphoribitylamino)uracil + NADP+  (cytoplasm)
   Genes: g.223963.CDS.2003 or g.223963.CDS.2577 or g.223963.CDS.2577 or g.223963.CDS.2003
   MetaNetX MNXR745

Genes: g.223963.CDS.2003, g.223963.CDS.2577, g.223963.CDS.1087, g.223963.CDS.1338, g.223963.CDS.1651, g.223963.CDS.1259